One subsystem of EMBL GEMs Thalassolituus oleivorans MIL 1, a genome-scale metabolic model of Thalassolituus oleivorans MIL 1: 102 reactions and 28 genes.
The model file names no subsystems; reactions are grouped by the subsystem or pathway that their identifiers have in BiGG, VMH, KEGG or MetaCyc, so a group may be only a fragment of its pathway.

reaction | equation | compartment | EC | gene rule | PMID
2-Acyl-sn-glycero-3-phosphoethanolamine (n-C12:0) transporter via facilitated diffusion (periplasm) | 2-Acyl-sn-glycero-3-phosphoethanolamine (n-C12:0) [periplasm] => 2-Acyl-sn-glycero-3-phosphoethanolamine (n-C12:0) [cytosol] | several | - | - | -
2-Acyl-sn-glycero-3-phosphoethanolamine (n-C14:0) transporter via facilitated diffusion (periplasm) | 2-Acyl-sn-glycero-3-phosphoethanolamine (n-C14:0) [periplasm] => 2-Acyl-sn-glycero-3-phosphoethanolamine (n-C14:0) [cytosol] | several | - | - | -
2-Acyl-sn-glycero-3-phosphoethanolamine (n-C14:1) transporter via facilitated diffusion (periplasm) | 2-Acyl-sn-glycero-3-phosphoethanolamine (n-C14:1) [periplasm] => 2-Acyl-sn-glycero-3-phosphoethanolamine (n-C14:1) [cytosol] | several | - | - | -
2-Acyl-sn-glycero-3-phosphoethanolamine (n-C16:0) transporter via facilitated diffusion (periplasm) | 2-Acyl-sn-glycero-3-phosphoethanolamine (n-C16:0) [periplasm] => 2-Acyl-sn-glycero-3-phosphoethanolamine (n-C16:0) [cytosol] | several | - | - | -
2-Acyl-sn-glycero-3-phosphoethanolamine (n-C16:1) transporter via facilitated diffusion (periplasm) | 2-Acyl-sn-glycero-3-phosphoethanolamine (n-C16:1) [periplasm] => 2-Acyl-sn-glycero-3-phosphoethanolamine (n-C16:1) [cytosol] | several | - | - | -
2-Acyl-sn-glycero-3-phosphoethanolamine (n-C18:0) transporter via facilitated diffusion (periplasm) | 2-Acyl-sn-glycero-3-phosphoethanolamine (n-C18:0) [periplasm] => 2-Acyl-sn-glycero-3-phosphoethanolamine (n-C18:0) [cytosol] | several | - | - | -
2-Acyl-sn-glycero-3-phosphoethanolamine (n-C18:1) transporter via facilitated diffusion (periplasm) | 2-Acyl-sn-glycero-3-phosphoethanolamine (n-C18:1) [periplasm] => 2-Acyl-sn-glycero-3-phosphoethanolamine (n-C18:1) [cytosol] | several | - | - | -
2-Acyl-sn-glycero-3-phosphoglycerol (n-C12:0) transporter via facilitated diffusion (periplasm) | 2-Acyl-sn-glycero-3-phosphoglycerol (n-C12:0) [periplasm] => 2-Acyl-sn-glycero-3-phosphoglycerol (n-C12:0) [cytosol] | several | - | - | -
2-Acyl-sn-glycero-3-phosphoglycerol (n-C14:0) transporter via facilitated diffusion (periplasm) | 2-Acyl-sn-glycero-3-phosphoglycerol (n-C14:0) [periplasm] => 2-Acyl-sn-glycero-3-phosphoglycerol (n-C14:0) [cytosol] | several | - | - | -
2-Acyl-sn-glycero-3-phosphoglycerol (n-C14:1) transporter via facilitated diffusion (periplasm) | 2-Acyl-sn-glycero-3-phosphoglycerol (n-C14:1) [periplasm] => 2-Acyl-sn-glycero-3-phosphoglycerol (n-C14:1) [cytosol] | several | - | - | -
2-Acyl-sn-glycero-3-phosphoglycerol (n-C16:0) transporter via facilitated diffusion (periplasm) | 2-Acyl-sn-glycero-3-phosphoglycerol (n-C16:0) [periplasm] => 2-Acyl-sn-glycero-3-phosphoglycerol (n-C16:0) [cytosol] | several | - | - | -
2-Acyl-sn-glycero-3-phosphoglycerol (n-C16:1) transporter via facilitated diffusion (periplasm) | 2-Acyl-sn-glycero-3-phosphoglycerol (n-C16:1) [periplasm] => 2-Acyl-sn-glycero-3-phosphoglycerol (n-C16:1) [cytosol] | several | - | - | -
2-Acyl-sn-glycero-3-phosphoglycerol (n-C18:0) transporter via facilitated diffusion (periplasm) | 2-Acyl-sn-glycero-3-phosphoglycerol (n-C18:0) [periplasm] => 2-Acyl-sn-glycero-3-phosphoglycerol (n-C18:0) [cytosol] | several | - | - | -
2-Acyl-sn-glycero-3-phosphoglycerol (n-C18:1) transporter via facilitated diffusion (periplasm) | 2-Acyl-sn-glycero-3-phosphoglycerol (n-C18:1) [periplasm] => 2-Acyl-sn-glycero-3-phosphoglycerol (n-C18:1) [cytosol] | several | - | - | -
D Glycerate 2 phosphate phosphate antiporter periplasm | Phosphate [cytosol] + D-Glycerate 2-phosphate [periplasm] => D-Glycerate 2-phosphate [cytosol] + Phosphate [periplasm] | several | - | - | -
3,4DHBZ1t LPAREN pp RPAREN | H+ [periplasm] + 3,4-Dihydroxybenzoate [periplasm] <=> H+ [cytosol] + 3,4-Dihydroxybenzoate [cytosol] | several | - | - | -
3 Phospho D glycerate phosphate antiporter periplasm | Phosphate [cytosol] + 3-Phospho-D-glycerate [periplasm] => 3-Phospho-D-glycerate [cytosol] + Phosphate [periplasm] | several | - | - | -
4-hydroxybenzoaldehyde transport in via proton symport  (periplasm) | H+ [periplasm] + 4-Hydroxybenzaldehyde [periplasm] => H+ [cytosol] + 4-Hydroxybenzaldehyde [cytosol] | several | - | - | -
4 hydroxyphenylacetate transport in via proton symport periplasm | H+ [periplasm] + 4-Hydroxyphenylacetate [periplasm] => H+ [cytosol] + 4-Hydroxyphenylacetate [cytosol] | several | - | - | -
4-hydroxy-L-threonine transport | H+ [periplasm] + 4-Hydroxy-L-threonine [periplasm] <=> 4-Hydroxy-L-threonine [cytosol] + H+ [cytosol] | several | - | - | -
Cisaconitate transport periplasm | Cis-Aconitate [periplasm] => Cis-Aconitate [cytosol] | several | - | - | -
Acetate reversible transport via proton symport (periplasm) | Acetate [periplasm] + H+ [periplasm] <=> Acetate [cytosol] + H+ [cytosol] | several | - | WP_015486276.1 | -
Na+/Acetate symport (periplasm) | Acetate [periplasm] + Sodium [periplasm] <=> Acetate [cytosol] + Sodium [cytosol] | several | - | WP_015486276.1 or WP_051052379.1 | -
Adenosine transport in via proton symport (periplasm) | Adenosine [periplasm] + H+ [periplasm] <=> Adenosine [cytosol] + H+ [cytosol] | several | - | - | -
Arsenite transporter via sodium antiport (periplasm) | Arsenite [cytosol] + Sodium [periplasm] => Sodium [cytosol] + Arsenite [periplasm] | several | - | WP_015487182.1 | -
L-aspartate transport in via proton symport (periplasm) | L-Aspartate [periplasm] + H+ [periplasm] => L-Aspartate [cytosol] + H+ [cytosol] | several | - | WP_015485360.1 | -
Butanol transport via proton symport (periplasm) | H+ [periplasm] + Butanol [periplasm] <=> H+ [cytosol] + Butanol [cytosol] | several | - | - | -
Butyrate transport via proton symport, reversible (periplasm) | Butyrate (n-C4:0) [periplasm] + H+ [periplasm] <=> Butyrate (n-C4:0) [cytosol] + H+ [cytosol] | several | - | WP_015486276.1 | -
Butyrate transport via sodium symport (periplasm) | Butyrate (n-C4:0) [periplasm] + Sodium [periplasm] => Butyrate (n-C4:0) [cytosol] + Sodium [cytosol] | several | - | WP_015486276.1 | -
Calcium transport via ABC system (periplasm) | ATP [cytosol] + H2O [cytosol] + Calcium [periplasm] => ADP [cytosol] + Calcium [cytosol] + H+ [cytosol] + Phosphate [cytosol] | several | 3.6.3.8 | WP_015486562.1 | -
Choline transport via proton symport (periplasm) | Choline [periplasm] + H+ [periplasm] => Choline [cytosol] + H+ [cytosol] | several | - | WP_015485929.1 | -
CO2 transporter via diffusion (periplasm) | CO2 [periplasm] <=> CO2 [cytosol] | several | - | none (spontaneous) | -
D-alanine transport in via proton symport (periplasm) | D-Alanine [periplasm] + H+ [periplasm] => D-Alanine [cytosol] + H+ [cytosol] | several | - | - | -
D-arabinose transport via proton symport (periplasm) | H+ [periplasm] + D Arabinose [periplasm] => H+ [cytosol] + D Arabinose [cytosol] | several | - | WP_015486503.1 | -
Deoxy D ribose transport via proton symport periplasm | H+ [periplasm] + Deoxyribose [periplasm] <=> H+ [cytosol] + Deoxyribose [cytosol] | several | - | - | -
Ethanol reversible transport via diffusion (periplasm) | Ethanol [periplasm] <=> Ethanol [cytosol] | several | - | none (spontaneous) | -
Iron (II) transport via ABC system (GTP) (periplasm) | GTP [cytosol] + H2O [cytosol] + Fe2+ [periplasm] => Fe2+ [cytosol] + GDP [cytosol] + H+ [cytosol] + Phosphate [cytosol] | several | - | WP_015488130.1 | -
Iron (III) transport via ABC system (GTP) (periplasm) | GTP [cytosol] + H2O [cytosol] + Fe3+ [periplasm] => Fe3+ [cytosol] + GDP [cytosol] + H+ [cytosol] + Phosphate [cytosol] | several | - | WP_015488130.1 | -
Enterochelin transport (secretion) | Enterochelin [cytosol] + H+ [periplasm] => H+ [cytosol] + Enterochelin [periplasm] | several | - | - | -
Formamide transport | Formamide [cytosol] <=> Formamide [periplasm] | several | - | - | -
Sn-glycerol-3-phosphoethanolamine transport via ABC system (periplasm) | ATP [cytosol] + H2O [cytosol] + Sn-Glycero-3-phosphoethanolamine [periplasm] => ADP [cytosol] + Sn-Glycero-3-phosphoethanolamine [cytosol] + H+ [cytosol] + Phosphate [cytosol] | several | - | - | -
Sn-glycerol-3-phosphoglycerol transport via ABC system (periplasm) | ATP [cytosol] + H2O [cytosol] + Glycerophosphoglycerol [periplasm] => ADP [cytosol] + Glycerophosphoglycerol [cytosol] + H+ [cytosol] + Phosphate [cytosol] | several | - | - | -
D-glucuronate transport via proton symport, reversible (periplasm) | D-Glucuronate [periplasm] + H+ [periplasm] <=> D-Glucuronate [cytosol] + H+ [cytosol] | several | - | - | -
L-glutamate transport via proton symport, reversible (periplasm) | L-Glutamate [periplasm] + H+ [periplasm] <=> L-Glutamate [cytosol] + H+ [cytosol] | several | - | WP_015485360.1 | -
Sn-Glycerol 3-phosphate transport via ABC system (periplasm) | ATP [cytosol] + H2O [cytosol] + Glycerol 3-phosphate [periplasm] => ADP [cytosol] + Glycerol 3-phosphate [cytosol] + H+ [cytosol] + Phosphate [cytosol] | several | 3.6.3.20 | - | -
Glycolate transport via sodium symport (periplasm) | Glycolate [periplasm] + Sodium [periplasm] => Glycolate [cytosol] + Sodium [cytosol] | several | - | WP_051052379.1 | -
Glycerol transport via channel (periplasm) | Glycerol [cytosol] <=> Glycerol [periplasm] | several | - | none (spontaneous) | -
H2O transport via diffusion (periplasm) | H2O [periplasm] <=> H2O [cytosol] | several | - | none (spontaneous) | -
Hexanoate transport via proton symport, reversible (periplasm) | H+ [periplasm] + Hexanoate (n-C6:0) [periplasm] <=> H+ [cytosol] + Hexanoate (n-C6:0) [cytosol] | several | - | - | -
ICITt kt | H+ [periplasm] + Isocitrate [periplasm] <=> H+ [cytosol] + Isocitrate [cytosol] | several | - | - | -
Indole transport via proton symport, irreversible (periplasm) | H+ [cytosol] + Indole [cytosol] => H+ [periplasm] + Indole [periplasm] | several | - | WP_015486199.1 or (WP_015486198.1 and WP_015486199.1) or (WP_015485227.1 and WP_015486198.1 and WP_015486199.1) | -
KDO(2)-lipid IV A transport via ABC system (periplasm) | ATP [cytosol] + H2O [cytosol] + KDO(2)-lipid IV(A) [cytosol] => ADP [cytosol] + H+ [cytosol] + Phosphate [cytosol] + KDO(2)-lipid IV(A) [periplasm] | several | - | WP_015486054.1 or WP_015486729.1 or WP_041588459.1 | -
Methanol reversible transport via diffusion (periplasm) | Methanol [periplasm] <=> Methanol [cytosol] | several | - | none (spontaneous) | -
Ammonium transport out via K+ antiport (periplasm) | Potassium [cytosol] + Ammonium [periplasm] => Ammonium [cytosol] + Potassium [periplasm] | several | - | WP_041588744.1 | -
Oxaloacetate transport via proton symport 2 H  periplasm | 2 H+ [periplasm] + Oxaloacetate [periplasm] => 2 H+ [cytosol] + Oxaloacetate [cytosol] | several | - | - | -
Oxalate:Formate antiporter (periplasm) | Formate [cytosol] + Oxalate [periplasm] <=> Oxalate [cytosol] + Formate [periplasm] | several | - | - | -
Phosphatidate transport via ABC system (n-C12:0, periplasm) | ATP [cytosol] + H2O [cytosol] + 1,2-didodecanoyl-sn-glycerol 3-phosphate [cytosol] => ADP [cytosol] + H+ [cytosol] + Phosphate [cytosol] + 1,2-didodecanoyl-sn-glycerol 3-phosphate [periplasm] | several | - | WP_015486054.1 or WP_015486729.1 or WP_041588459.1 | -
Phosphatidate transport via ABC system (n-C14:0, periplasm) | ATP [cytosol] + H2O [cytosol] + 1,2-ditetradecanoyl-sn-glycerol 3-phosphate [cytosol] => ADP [cytosol] + H+ [cytosol] + Phosphate [cytosol] + 1,2-ditetradecanoyl-sn-glycerol 3-phosphate [periplasm] | several | - | WP_015486054.1 or WP_015486729.1 or WP_041588459.1 | -
Phosphatidate transport via ABC system (n-C14:1, periplasm) | ATP [cytosol] + H2O [cytosol] + 1,2-ditetradec-7-enoyl-sn-glycerol 3-phosphate [cytosol] => ADP [cytosol] + H+ [cytosol] + Phosphate [cytosol] + 1,2-ditetradec-7-enoyl-sn-glycerol 3-phosphate [periplasm] | several | - | WP_015486054.1 or WP_015486729.1 or WP_041588459.1 | -
Phosphatidate transport via ABC system (n-C16:0, periplasm) | ATP [cytosol] + H2O [cytosol] + 1,2-dihexadecanoyl-sn-glycerol 3-phosphate [cytosol] => ADP [cytosol] + H+ [cytosol] + Phosphate [cytosol] + 1,2-dihexadecanoyl-sn-glycerol 3-phosphate [periplasm] | several | - | WP_015486054.1 or WP_015486729.1 or WP_041588459.1 | -
Phosphatidate transport via ABC system (n-C16:1, periplasm) | ATP [cytosol] + H2O [cytosol] + 1,2-dihexadec-9-enoyl-sn-glycerol 3-phosphate [cytosol] => ADP [cytosol] + H+ [cytosol] + Phosphate [cytosol] + 1,2-dihexadec-9-enoyl-sn-glycerol 3-phosphate [periplasm] | several | - | WP_015486054.1 or WP_015486729.1 or WP_041588459.1 | -
Phosphatidate transport via ABC system (n-C18:0, periplasm) | ATP [cytosol] + H2O [cytosol] + 1,2-dioctadecanoyl-sn-glycerol 3-phosphate [cytosol] => ADP [cytosol] + H+ [cytosol] + Phosphate [cytosol] + 1,2-dioctadecanoyl-sn-glycerol 3-phosphate [periplasm] | several | - | WP_015486054.1 or WP_015486729.1 or WP_041588459.1 | -
Phosphatidate transport via ABC system (n-C18:1, periplasm) | ATP [cytosol] + H2O [cytosol] + 1,2-dioctadec-11-enoyl-sn-glycerol 3-phosphate [cytosol] => ADP [cytosol] + H+ [cytosol] + Phosphate [cytosol] + 1,2-dioctadec-11-enoyl-sn-glycerol 3-phosphate [periplasm] | several | - | WP_015486054.1 or WP_015486729.1 or WP_041588459.1 | -
Phenylacetic acid transport via sodium symport MSF | Sodium [periplasm] + Phenylacetic acid [periplasm] <=> Sodium [cytosol] + Phenylacetic acid [cytosol] | several | - | WP_051052379.1 | -
Phosphatidylethanolamine transport via ABC system (n-C12:0, periplasm) | ATP [cytosol] + H2O [cytosol] + Phosphatidylethanolamine (didodecanoyl, n-C12:0) [cytosol] => ADP [cytosol] + H+ [cytosol] + Phosphate [cytosol] + Phosphatidylethanolamine (didodecanoyl, n-C12:0) [periplasm] | several | - | WP_015486054.1 or WP_015486729.1 or WP_041588459.1 | -
Phosphatidylethanolamine transport via ABC system (n-C14:0, periplasm) | ATP [cytosol] + H2O [cytosol] + Phosphatidylethanolamine (ditetradecanoyl, n-C14:0) [cytosol] => ADP [cytosol] + H+ [cytosol] + Phosphate [cytosol] + Phosphatidylethanolamine (ditetradecanoyl, n-C14:0) [periplasm] | several | - | WP_015486054.1 or WP_015486729.1 or WP_041588459.1 | -
Phosphatidylethanolamine transport via ABC system (n-C14:1, periplasm) | ATP [cytosol] + H2O [cytosol] + Phosphatidylethanolamine (ditetradec-7-enoyl, n-C14:1) [cytosol] => ADP [cytosol] + H+ [cytosol] + Phosphate [cytosol] + Phosphatidylethanolamine (ditetradec-7-enoyl, n-C14:1) [periplasm] | several | - | WP_015486054.1 or WP_015486729.1 or WP_041588459.1 | -
Phosphatidylethanolamine transport via ABC system (n-C16:0, periplasm) | ATP [cytosol] + H2O [cytosol] + Phosphatidylethanolamine (dihexadecanoyl, n-C16:0) [cytosol] => ADP [cytosol] + H+ [cytosol] + Phosphate [cytosol] + Phosphatidylethanolamine (dihexadecanoyl, n-C16:0) [periplasm] | several | - | WP_015486054.1 or WP_015486729.1 or WP_041588459.1 | -
Phosphatidylethanolamine transport via ABC system (n-C16:1, periplasm) | ATP [cytosol] + H2O [cytosol] + Phosphatidylethanolamine (dihexadec-9enoyl, n-C16:1) [cytosol] => ADP [cytosol] + H+ [cytosol] + Phosphate [cytosol] + Phosphatidylethanolamine (dihexadec-9enoyl, n-C16:1) [periplasm] | several | - | WP_015486054.1 or WP_015486729.1 or WP_041588459.1 | -
Phosphatidylethanolamine transport via ABC system (n-C18:0, periplasm) | ATP [cytosol] + H2O [cytosol] + Phosphatidylethanolamine (dioctadecanoyl, n-C18:0) [cytosol] => ADP [cytosol] + H+ [cytosol] + Phosphate [cytosol] + Phosphatidylethanolamine (dioctadecanoyl, n-C18:0) [periplasm] | several | - | WP_015486054.1 or WP_015486729.1 or WP_041588459.1 | -
Phosphatidylethanolamine transport via ABC system (n-C18:1, periplasm) | ATP [cytosol] + H2O [cytosol] + Phosphatidylethanolamine (dioctadec-11-enoyl, n-C18:1) [cytosol] => ADP [cytosol] + H+ [cytosol] + Phosphate [cytosol] + Phosphatidylethanolamine (dioctadec-11-enoyl, n-C18:1) [periplasm] | several | - | WP_015486054.1 or WP_015486729.1 or WP_041588459.1 | -
Phosphatidylglycerol transport via ABC system (n-C12:0, periplasm) | ATP [cytosol] + H2O [cytosol] + Phosphatidylglycerol (didodecanoyl, n-C12:0) [cytosol] => ADP [cytosol] + H+ [cytosol] + Phosphate [cytosol] + Phosphatidylglycerol (didodecanoyl, n-C12:0) [periplasm] | several | - | WP_015486054.1 or WP_015486729.1 or WP_041588459.1 | -
Phosphatidylglycerol transport via ABC system (n-C14:0, periplasm) | ATP [cytosol] + H2O [cytosol] + Phosphatidylglycerol (ditetradecanoyl, n-C14:0) [cytosol] => ADP [cytosol] + H+ [cytosol] + Phosphate [cytosol] + Phosphatidylglycerol (ditetradecanoyl, n-C14:0) [periplasm] | several | - | WP_015486054.1 or WP_015486729.1 or WP_041588459.1 | -
Phosphatidylglycerol transport via ABC system (n-C14:1, periplasm) | ATP [cytosol] + H2O [cytosol] + Phosphatidylglycerol (ditetradec-7-enoyl, n-C14:1) [cytosol] => ADP [cytosol] + H+ [cytosol] + Phosphate [cytosol] + Phosphatidylglycerol (ditetradec-7-enoyl, n-C14:1) [periplasm] | several | - | WP_015486054.1 or WP_015486729.1 or WP_041588459.1 | -
Phosphatidylglycerol transport via ABC system (n-C16:0, periplasm) | ATP [cytosol] + H2O [cytosol] + Phosphatidylglycerol (dihexadecanoyl, n-C16:0) [cytosol] => ADP [cytosol] + H+ [cytosol] + Phosphate [cytosol] + Phosphatidylglycerol (dihexadecanoyl, n-C16:0) [periplasm] | several | - | WP_015486054.1 or WP_015486729.1 or WP_041588459.1 | -
Phosphatidylglycerol transport via ABC system (n-C16:1, periplasm) | ATP [cytosol] + H2O [cytosol] + Phosphatidylglycerol (dihexadec-9-enoyl, n-C16:1) [cytosol] => ADP [cytosol] + H+ [cytosol] + Phosphate [cytosol] + Phosphatidylglycerol (dihexadec-9-enoyl, n-C16:1) [periplasm] | several | - | WP_015486054.1 or WP_015486729.1 or WP_041588459.1 | -
Phosphatidylglycerol transport via ABC system (n-C18:0, periplasm) | ATP [cytosol] + H2O [cytosol] + Phosphatidylglycerol (dioctadecanoyl, n-C18:0) [cytosol] => ADP [cytosol] + H+ [cytosol] + Phosphate [cytosol] + Phosphatidylglycerol (dioctadecanoyl, n-C18:0) [periplasm] | several | - | WP_015486054.1 or WP_015486729.1 or WP_041588459.1 | -
Phosphatidylglycerol transport via ABC system (n-C18:1, periplasm) | ATP [cytosol] + H2O [cytosol] + Phosphatidylglycerol (dioctadec-11-enoyl, n-C18:1) [cytosol] => ADP [cytosol] + H+ [cytosol] + Phosphate [cytosol] + Phosphatidylglycerol (dioctadec-11-enoyl, n-C18:1) [periplasm] | several | - | WP_015486054.1 or WP_015486729.1 or WP_041588459.1 | -
Phosphatidylglycerophosphate transport via ABC system (n-C12:0, periplasm) | ATP [cytosol] + H2O [cytosol] + Phosphatidylglycerophosphate (didodecanoyl, n-C12:0) [cytosol] => ADP [cytosol] + H+ [cytosol] + Phosphate [cytosol] + Phosphatidylglycerophosphate (didodecanoyl, n-C12:0) [periplasm] | several | - | WP_015486054.1 or WP_015486729.1 or WP_041588459.1 | -
Phosphatidylglycerophosphate transport via ABC system (n-C14:0, periplasm) | ATP [cytosol] + H2O [cytosol] + Phosphatidylglycerophosphate (ditetradecanoyl, n-C14:0) [cytosol] => ADP [cytosol] + H+ [cytosol] + Phosphate [cytosol] + Phosphatidylglycerophosphate (ditetradecanoyl, n-C14:0) [periplasm] | several | - | WP_015486054.1 or WP_015486729.1 or WP_041588459.1 | -
Phosphatidylglycerophosphate transport via ABC system (n-C14:1, periplasm) | ATP [cytosol] + H2O [cytosol] + Phosphatidylglycerophosphate (ditetradec-7-enoyl, n-C14:1) [cytosol] => ADP [cytosol] + H+ [cytosol] + Phosphate [cytosol] + Phosphatidylglycerophosphate (ditetradec-7-enoyl, n-C14:1) [periplasm] | several | - | WP_015486054.1 or WP_015486729.1 or WP_041588459.1 | -
Phosphatidylglycerophosphate transport via ABC system (n-C16:0, periplasm) | ATP [cytosol] + H2O [cytosol] + Phosphatidylglycerophosphate (dihexadecanoyl, n-C16:0) [cytosol] => ADP [cytosol] + H+ [cytosol] + Phosphate [cytosol] + Phosphatidylglycerophosphate (dihexadecanoyl, n-C16:0) [periplasm] | several | - | WP_015486054.1 or WP_015486729.1 or WP_041588459.1 | -
Phosphatidylglycerophosphate transport via ABC system (n-C16:1, periplasm) | ATP [cytosol] + H2O [cytosol] + Phosphatidylglycerophosphate (dihexadec-9-enoyl, n-C16:1) [cytosol] => ADP [cytosol] + H+ [cytosol] + Phosphate [cytosol] + Phosphatidylglycerophosphate (dihexadec-9-enoyl, n-C16:1) [periplasm] | several | - | WP_015486054.1 or WP_015486729.1 or WP_041588459.1 | -
Phosphatidylglycerophosphate transport via ABC system (n-C18:0, periplasm) | ATP [cytosol] + H2O [cytosol] + Phosphatidylglycerophosphate (dioctadecanoyl, n-C18:0) [cytosol] => ADP [cytosol] + H+ [cytosol] + Phosphate [cytosol] + Phosphatidylglycerophosphate (dioctadecanoyl, n-C18:0) [periplasm] | several | - | WP_015486054.1 or WP_015486729.1 or WP_041588459.1 | -
Phosphatidylglycerophosphate transport via ABC system (n-C18:1, periplasm) | ATP [cytosol] + H2O [cytosol] + Phosphatidylglycerophosphate (dioctadec-11-enoyl, n-C18:1) [cytosol] => ADP [cytosol] + H+ [cytosol] + Phosphate [cytosol] + Phosphatidylglycerophosphate (dioctadec-11-enoyl, n-C18:1) [periplasm] | several | - | WP_015486054.1 or WP_015486729.1 or WP_041588459.1 | -
Protoheme transport via ABC system (periplasm) | ATP [cytosol] + H2O [cytosol] + Protoheme [cytosol] => ADP [cytosol] + H+ [cytosol] + Phosphate [cytosol] + Protoheme [periplasm] | several | 3.6.3.41 | (WP_015486243.1 and WP_015486244.1 and WP_015486245.1) or (WP_015486472.1 and WP_015486473.1 and WP_025265828.1) | -
H+/Propionate symporter (periplasm) | H+ [periplasm] + Propionate (n-C3:0) [periplasm] => H+ [cytosol] + Propionate (n-C3:0) [cytosol] | several | - | WP_015486276.1 | -
Na+/Propionate symporter (periplasm) | Sodium [periplasm] + Propionate (n-C3:0) [periplasm] => Sodium [cytosol] + Propionate (n-C3:0) [cytosol] | several | - | WP_015486276.1 | -
3-phenylpropionate transport via proton symport, reversible (periplasm) | H+ [periplasm] + Phenylpropanoate [periplasm] <=> H+ [cytosol] + Phenylpropanoate [cytosol] | several | - | WP_015487436.1 | -
L-Prolinylglycine (Pro-Gly) transport via ABC system (periplasm) | ATP [cytosol] + H2O [cytosol] + L-Prolinylglycine [periplasm] => ADP [cytosol] + H+ [cytosol] + Phosphate [cytosol] + L-Prolinylglycine [cytosol] | several | - | - | -
Putrescine transport via ABC system (periplasm) | ATP [cytosol] + H2O [cytosol] + Putrescine [periplasm] => ADP [cytosol] + H+ [cytosol] + Phosphate [cytosol] + Putrescine [cytosol] | several | 3.6.3.31 | WP_015485488.1 and WP_015485489.1 and WP_015485490.1 and WP_015485491.1 | -
Pyruvate reversible transport via proton symport (periplasm) | H+ [periplasm] + Pyruvate [periplasm] <=> H+ [cytosol] + Pyruvate [cytosol] | several | - | WP_015486276.1 | -
Pyruvate transport via sodium symport | Sodium [periplasm] + Pyruvate [periplasm] => Sodium [cytosol] + Pyruvate [cytosol] | several | - | WP_015486276.1 | -
D-ribose transport via ABC system (periplasm) | ATP [cytosol] + H2O [cytosol] + D-Ribose [periplasm] => ADP [cytosol] + H+ [cytosol] + Phosphate [cytosol] + D-Ribose [cytosol] | several | 3.6.3.17 | WP_015488384.1 | -
Salmochelin S4 transport via ABC system periplasm | ATP [cytosol] + H2O [cytosol] + Salmochelin-S4 [cytosol] => ADP [cytosol] + H+ [cytosol] + Phosphate [cytosol] + Salmochelin-S4 [periplasm] | several | - | - | -
Taurine transport via ABC system (periplasm) | ATP [cytosol] + H2O [cytosol] + Taurine [periplasm] => ADP [cytosol] + H+ [cytosol] + Phosphate [cytosol] + Taurine [cytosol] | several | 3.6.3.36 | - | -
L-threonine efflux transport via proton antiport (periplasm) | L-Threonine [cytosol] + H+ [periplasm] => H+ [cytosol] + L-Threonine [periplasm] | several | - | WP_015487489.1 | -
Toluene transport via diffusion | Toluene [periplasm] <=> Toluene [cytosol] | several | - | - | -
Urea transport via facilitate diffusion (periplasm) | Urea [periplasm] <=> Urea [cytosol] | several | - | - | -
Uridine transport in via proton symport (periplasm) | H+ [periplasm] + Uridine [periplasm] <=> H+ [cytosol] + Uridine [cytosol] | several | - | - | -
Arsenate reversible transport via symport (periplasm) | H+ [periplasm] + Arsenate [periplasm] <=> Arsenate [cytosol] + H+ [cytosol] | several | - | - | -
Arsenate transporter via sodium antiport (periplasm) | Arsenate [cytosol] + Sodium [periplasm] => Sodium [cytosol] + Arsenate [periplasm] | several | - | WP_015487182.1 | -

Genes: WP_015486276.1, WP_051052379.1, WP_015487182.1, WP_015485360.1, WP_015486562.1, WP_015485929.1, WP_015486503.1, WP_015488130.1, WP_015486199.1, WP_015486198.1, WP_015485227.1, WP_015486054.1, WP_015486729.1, WP_041588459.1, WP_041588744.1, WP_015486243.1, WP_015486244.1, WP_015486245.1, WP_015486472.1, WP_015486473.1, WP_025265828.1, WP_015487436.1, WP_015485488.1, WP_015485489.1, WP_015485490.1, WP_015485491.1, WP_015488384.1, WP_015487489.1

Subsystem: Transport, Inner Membrane